Organism: Leifsonia tongyongensis. Proteins placed by automatic annotation (unreviewed entries).

Sub-pathway: acetyl-CoA from acetate
Step 1 of 2: acetate kinase (EC 2.7.2.1). Genes: ackA (G3T36_13505, A0A6L9Y098)
  acetate + ATP = acetyl phosphate + ADP [RHEA:11352]
Step 2 of 2: phosphate acetyltransferase (EC 2.3.1.8). Genes: pta (G3T36_13500, A0A6L9XZX7)
  acetyl-CoA + phosphate = acetyl phosphate + CoA [RHEA:19521]

Pathway: acetyl-CoA biosynthesis (metabolic intermediate biosynthesis) in Leifsonia tongyongensis.
